Aeromonas_bestiarum_S6_bc6__testmultiplegenomes_RAST_fbamodel_SEED_model (TheMEMOLab/SalmonMicrobialGenomeAtlas_SMGA): Folate biosynthesis
Organism: Aeromonas bestiarum
12 reactions and 13 genes.
The model file names no subsystems; reactions are grouped by the subsystem or pathway that their identifiers have in BiGG, VMH, KEGG or MetaCyc, so a group may be only a fragment of its pathway.

- L-Glutamine + Chorismate <=> L-Glutamate + ADC in the cytosol_0. chorismate:L-glutamine aminotransferase (EC 2.6.1.85), encoded by Aeromonas_bestiarum_S6_bc6__testmultiplegenomes.RAST.CDS.2455 or Aeromonas_bestiarum_S6_bc6__testmultiplegenomes.RAST.CDS.937.
- ATP + L-Glutamate + Dihydropteroate => ADP + Phosphate + H+ + Dihydrofolate in the cytosol_0. 7,8-dihydropteroate:L-glutamate ligase (ADP-forming) (EC 6.3.2.12, 6.3.2.17), encoded by Aeromonas_bestiarum_S6_bc6__testmultiplegenomes.RAST.CDS.764 and Aeromonas_bestiarum_S6_bc6__testmultiplegenomes.RAST.CDS.764.
- ADC => Pyruvate + H+ + ABEE in the cytosol_0. 4-amino-4-deoxychorismate pyruvate-lyase (EC 4.1.3.38), encoded by Aeromonas_bestiarum_S6_bc6__testmultiplegenomes.RAST.CDS.1278.
- ABEE + 2-Amino-4-hydroxy-6-hydroxymethyl-7-8-dihydropteridinediphosphate => PPi + H+ + Dihydropteroate in the cytosol_0. 2 amino 4 hydroxy 6 hydroxymethyl 7 8 dihydropteridine diphosphate 4 aminobenzoate 2 amino 4 hydroxydihydropteridine 6 methenyltransferase (EC 2.5.1.15), encoded by Aeromonas_bestiarum_S6_bc6__testmultiplegenomes.RAST.CDS.2605 or (Aeromonas_bestiarum_S6_bc6__testmultiplegenomes.RAST.CDS.3383 or Aeromonas_bestiarum_S6_bc6__testmultiplegenomes.RAST.CDS.4442 or Aeromonas_bestiarum_S6_bc6__testmultiplegenomes.RAST.CDS.3130).
- ABEE + 6-hydroxymethyl dihydropterin <=> H2O + Dihydropteroate in the cytosol_0. 2 amino 4 hydroxy 6 hydroxymethyl 7 8 dihydropteridine 4 aminobenzoate 2 amino 4 hydroxydihydropteridine 6 methenyltransferase (EC 2.5.1.15), encoded by Aeromonas_bestiarum_S6_bc6__testmultiplegenomes.RAST.CDS.2605 or (Aeromonas_bestiarum_S6_bc6__testmultiplegenomes.RAST.CDS.3383 or Aeromonas_bestiarum_S6_bc6__testmultiplegenomes.RAST.CDS.4442 or Aeromonas_bestiarum_S6_bc6__testmultiplegenomes.RAST.CDS.3130).
- H2O + GTP => Formamidopyrimidine nucleoside triphosphate in the cytosol_0. GTP 8 9 hydrolase (EC 3.5.4.16), encoded by Aeromonas_bestiarum_S6_bc6__testmultiplegenomes.RAST.CDS.2048.
- H2O + Formamidopyrimidine nucleoside triphosphate <=> Formate + H+ + 2,5-Diaminopyrimidine nucleoside triphosphate in the cytosol_0. formamidopyrimidine nucleoside triphosphate amidohydrolase (EC 3.5.4.16), encoded by Aeromonas_bestiarum_S6_bc6__testmultiplegenomes.RAST.CDS.2048.
- 2,5-Diaminopyrimidine nucleoside triphosphate <=> 2,5-Diamino-6-(5'-triphosphoryl-3',4'-trihydroxy-2'-oxopentyl)- amino-4-oxopyrimidine in the cytosol_0. 2 5 Diaminopyrimidine nucleoside triphosphate mutase (EC 3.5.4.16), encoded by Aeromonas_bestiarum_S6_bc6__testmultiplegenomes.RAST.CDS.2048.
- 2,5-Diamino-6-(5'-triphosphoryl-3',4'-trihydroxy-2'-oxopentyl)- amino-4-oxopyrimidine => H2O + 7,8-Dihydroneopterin 3'-triphosphate in the cytosol_0. 2 Amino 4 hydroxy 6 erythro 1 2 3 trihydroxypropyl dihydropteridine triphosphate hydrolase (EC 3.5.4.16), encoded by Aeromonas_bestiarum_S6_bc6__testmultiplegenomes.RAST.CDS.594 or Aeromonas_bestiarum_S6_bc6__testmultiplegenomes.RAST.CDS.2048.
- 3 H2O + 7,8-Dihydroneopterin 3'-triphosphate => 3 Phosphate + 3 H+ + Dihydroneopterin in the cytosol_0. 2 Amino 4 hydroxy 6 erythro 1 2 3 trihydroxypropyl dihydropteridine triphosphate phosphohydrolase alkaline optimum (EC 3.1.3.1), encoded by Aeromonas_bestiarum_S6_bc6__testmultiplegenomes.RAST.CDS.628 or Aeromonas_bestiarum_S6_bc6__testmultiplegenomes.RAST.CDS.627.
- Dihydroneopterin <=> Glycolaldehyde + 6-hydroxymethyl dihydropterin in the cytosol_0. 2 amino 4 hydroxy 6 D erythro 1 2 3 trihydroxypropyl 7 8 dihydropteridine glycolaldehyde lyase (EC 4.1.2.25), encoded by Aeromonas_bestiarum_S6_bc6__testmultiplegenomes.RAST.CDS.3129.
- ATP + 6-hydroxymethyl dihydropterin => AMP + H+ + 2-Amino-4-hydroxy-6-hydroxymethyl-7-8-dihydropteridinediphosphate in the cytosol_0. ATP 2 amino 4 hydroxy 6 hydroxymethyl 7 8 dihydropteridine 6 pyrophosphotransferase (EC 2.7.6.3), encoded by Aeromonas_bestiarum_S6_bc6__testmultiplegenomes.RAST.CDS.3130 or Aeromonas_bestiarum_S6_bc6__testmultiplegenomes.RAST.CDS.3383 or Aeromonas_bestiarum_S6_bc6__testmultiplegenomes.RAST.CDS.4442.